Inositol phosphate metabolism in Culturomica massiliensis DSM 103121
Subsystem of AGORA2 Culturomica massiliensis DSM 103121, a genome-scale metabolic model of Culturomica massiliensis DSM 103121, version 2.01. It holds 3 reactions and 1 gene.

1. Myo-Inositol 1-Phosphatase, EC 3.1.3.25
   H2O + 1D-myo-inositol 1-phosphate(2-) -> myo-inositol + phosphate  (cytosol)
   Genes: BN8908_RS05940

2. Myo-Inositol 3-Phosphatase, EC 3.1.3.25
   H2O + 1D-myo-inositol 3-phosphate(2-) -> myo-inositol + phosphate  (cytosol)
   Genes: BN8908_RS05940

3. Myo-Inositol 4-Phosphatase, EC 3.1.3.25
   H2O + 1D-myo-inositol 4-phosphate(2-) -> myo-inositol + phosphate  (cytosol)
   Genes: BN8908_RS05940